A KEGG organism pathway
Organism: Penicillium digitatum (Eukaryotes > Fungi > Ascomycetes > Eurotiomycetes)
Projected from a reference pathway through KEGG orthologs, so not all of it need apply to this organism.

## Genes
- PDIP_30530: RNA export mediator gle1, putative [K18723]
- PDIP_07050: ATP dependent RNA helicase (Dbp5), putative [K18655; EC 5.6.2.7]
- PDIP_41600: Nuclear pore complex protein (SonA), putative [K14298]
- PDIP_33400: hypothetical protein [K14297]
- PDIP_10080: Ran GTPase activating protein 1 (RNA1 protein) [K14319]
- PDIP_13240: hypothetical protein [K10577]
- PDIP_06060: hypothetical protein [K14303]
- PDIP_21810: Nuclear pore complex subunit (SEC13), putative [K14004]
- PDIP_27350: Nuclear pore complex protein Nup107, putative [K14301]
- PDIP_22100: Nuclear pore complex subunit Nup133, putative [K14300]
- PDIP_10710: Nuclear pore protein (SEH1), putative [K14299]
- PDIP_08170: hypothetical protein [K25129]
- PDIP_72190: Nucleoporin Nsp1, putative [K14306]
- PDIP_39010: Nucleoporin NUP49/NSP49, putative [K14307]
- PDIP_26890: Nucleoporin, putative [K14308]
- PDIP_58200: Nuclear pore complex subunit Nup192, putative [K14310]
- PDIP_26480: Nucleoporin (Nup184), putative [K14311]
- PDIP_22860: Non-repetitive nucleoporin, putative [K14312]
- PDIP_14830: Nuclear pore protein (Nic96), putative [K14309]
- PDIP_12920: Nuclear envelope protein, putative [K14315]
- PDIP_01200: Nuclear envelope pore membrane protein, putative [K18725]
- PDIP_54630: hypothetical protein [K20724]
- PDIP_45090: Filament-forming protein (Tpr/p270), putative [K09291]
- PDIP_80530: Karyopherin alpha subunit, putative [K15042]
- PDIP_65450: Importin beta-1 subunit [K14293]
- PDIP_65600: Importin beta-2 subunit, putative [K18752]
- PDIP_22910: MRNA transport regulator (Mtr10), putative [K15436]
- PDIP_47030: Importin beta-4 subunit, putative [K20221]
- PDIP_69870: Importin beta-3 subunit, putative [K20222]
- PDIP_64660: Nonsense-mediated mRNA decay protein (Nmd5), putative [K20223]
- PDIP_80800: Importin beta-5 subunit, putative [K20224]
- PDIP_73210: Importin 11, putative [K25201]
- PDIP_41750: Exportin KapK [K14290]
- PDIP_17510: Chromosome segregation protein Cse1, putative [K18423]
- PDIP_54850: Exportin-T [K14288]
- PDIP_08620: Nuclear import and export protein Msn5, putative [K14289]
- PDIP_45750: GTP-binding nuclear protein GSP1/Ran [K07936]
- PDIP_69010: Elongation factor 1-alpha [K03231]
- PDIP_18800: snRNA cap binding complex subunit (Gcr3), putative [K12882]
- PDIP_84640: Small subunit of nuclear cap-binding protein complex [K12883]
- PDIP_37920: Nonsense-mediated mRNA decay protein 3 [K07562]
- PDIP_72120: hypothetical protein [K12876]
- PDIP_27470: hypothetical protein [K12877]
- PDIP_48340: Eukaryotic translation initiation factor eIF-4A subunit, putative [K13025; EC 5.6.2.7]
- PDIP_11810: hypothetical protein [K14324]
- PDIP_51970: RNA binding protein, putative [K12881]
- PDIP_81630: hypothetical protein [K12881]
- PDIP_26520: Regulator of nonsense transcript, putative [K14326; EC 5.6.2.5, 5.6.2.3]
- PDIP_54560: Nonsense-mediated mRNA decay factor (Upf2), putative [K14327]
- PDIP_05250: Nonsense-mediated mRNA decay protein Upf3, putative [K14328]
- PDIP_16280: hypothetical protein [K14285]
- PDIP_61710: ATP-dependent RNA helicase SUB2 [K12812; EC 5.6.2.7]
- PDIP_06630: Serine/arginine repetitive matrix protein 1 [K13171]
- PDIP_24720: RNA binding protein Pym, putative [K14294]
- PDIP_15630: THO complex subunit Tho1, putative [K12878]
- PDIP_50770: THO complex component (Rlr1), putative [K12879]
- PDIP_70910: hypothetical protein [K13174]
- PDIP_85950: WD repeat-containing protein [K12880]

The pathway described above: Nucleocytoplasmic transport - Penicillium digitatum
KEGG pathway pdp03013
Class: Genetic Information Processing > Translation

The exchange of molecules between the nucleus and cytoplasm is mediated through nuclear pore complexes (NPCs) embedded in the nuclear envelope. The NPC is composed of highly conserved, distinct structural modules: the inner pore ring, the cytoplasmic and nuclear rings as well as the cytoplasmic filaments and the nuclear basket. Nuclear transport receptors (e.g. importins and exportins) mediate translocation of cargos through the NPC. Cargo proteins harbouring a nuclear export signal (NES) bind to exportins and Ran-GTP to form an export complex in the nucleoplasm. Nuclear export of bulk mRNA is provided by the non-karyopherin transport proteins TAP-p15 in a Ran-GTP-independent manner. Several EJC factors are known to function in mRNA export.
